A KEGG organism pathway
Organism: Eshraghiella crossota (Prokaryotes > Bacteria > Clostridia > Eshraghiella)
Derived from the reference map by orthology, which does not show that the pathway is active here.

Genes:
- bsh (NQ527_08770): choloylglycine hydrolase [K01442; EC 3.5.1.24]

Name of this pathway: Secondary bile acid biosynthesis - Eshraghiella crossota
KEGG pathway bcro00121
Class: Metabolism > Lipid metabolism

The secondary bile acids are derived from the primary bile acids by the enzymatic action of intestinal bacteria through the process of deconjugation and dehydroxylation. The secondary bile acids in humans include deoxycholic acid and lithocholic acid, formed from the 7alpha-dehydroxylation of cholic acid and chenodeoxycholic acid, respectively.
